Solute transport > primary active transport
Brachypodium distachyon, MapMan bin assignment (PLAZA 5.0)

Identifier: 24.1
Parent bin: Solute transport
Child terms with annotated genes: Solute transport > primary active transport > V-type ATPase complex (28); Solute transport > primary active transport > P-type ATPase superfamily (50); Solute transport > primary active transport > ABC superfamily (103); Solute transport > primary active transport > VHP PPase family (5)

Solute transport > primary active transport > V-type ATPase complex (28):
LOC100824203 LOC100824828 LOC100824871 LOC100825489 LOC100827887 LOC100828139 LOC100829903 LOC100830607 LOC100830963 LOC100832330 LOC100832644 LOC100834093 LOC100835507 LOC100835973 LOC100836518 LOC100837180 LOC100841325 LOC100841638 LOC100842214 LOC100842593 LOC100843047 LOC100844146 LOC100844274 LOC100844839 LOC100845199
LOC100845312 LOC100846505 LOC100846709

Solute transport > primary active transport > P-type ATPase superfamily (50):
LOC100821898, LOC100822339, LOC100822921, LOC100823144, LOC100823279, LOC100823284, LOC100825243, LOC100825737, LOC100826674, LOC100827813, LOC100828295, LOC100828641, LOC100829498, LOC100829684, LOC100830179, LOC100830497, LOC100830974, LOC100831040, LOC100831918, LOC100832406, LOC100833572, LOC100833584, LOC100833680, LOC100833916, LOC100834729,
LOC100835171, LOC100835786, LOC100836682, LOC100837629, LOC100837668, LOC100838453, LOC100839254, LOC100839368, LOC100840177, LOC100840411, LOC100840822, LOC100841001, LOC100842410, LOC100843000, LOC100843644, LOC100843747, LOC100844246, LOC100844509, LOC100844515, LOC100844726, LOC100844944, LOC100845328, LOC100846063, LOC100846640, LOC100846736

Solute transport > primary active transport > ABC superfamily (103):
Bradi1g37852, Bradi1g48708, Bradi1g78752, Bradi2g37632, Bradi4g39172, Bradi5g03477, LOC100821219, LOC100821614, LOC100821643, LOC100821886, LOC100821986, LOC100822130, LOC100822186, LOC100822612, LOC100822663, LOC100822816, LOC100823223, LOC100823561, LOC100823692, LOC100824878, LOC100825283, LOC100825467, LOC100825682, LOC100825907, LOC100826737,
LOC100826774, LOC100826869, LOC100827033, LOC100827120, LOC100827568, LOC100827653, LOC100827867, LOC100828676, LOC100828800, LOC100828904, LOC100829233, LOC100829297, LOC100829414, LOC100829597, LOC100830015, LOC100830433, LOC100830697, LOC100830969, LOC100831251, LOC100831401, LOC100831537, LOC100831606, LOC100831680, LOC100831701, LOC100831839,
LOC100832253, LOC100832356, LOC100832631, LOC100833100, LOC100833350, LOC100833400, LOC100833702, LOC100833778, LOC100833878, LOC100833935, LOC100834145, LOC100834790, LOC100834959, LOC100835625, LOC100835789, LOC100835932, LOC100836009, LOC100836389, LOC100837169, LOC100837760, LOC100837877, LOC100838288, LOC100839738, LOC100839801, LOC100840270,
LOC100841331, LOC100841443, LOC100841508, LOC100841731, LOC100841745, LOC100841816, LOC100842033, LOC100842637, LOC100842644, LOC100842739, LOC100842952, LOC100843352, LOC100843472, LOC100843506, LOC100843547, LOC100844051, LOC100844207, LOC100844426, LOC100844765, LOC100844884, LOC100844959, LOC100845448, LOC100845493, LOC100845856, LOC100846792,
LOC100846844, LOC100846911, LOC104583106

Solute transport > primary active transport > VHP PPase family (5):
- LOC100827063 (pyrophosphate-energized vacuolar membrane proton pump)
- LOC100831519 (pyrophosphate-energized membrane proton pump 3)
- LOC100832532 (pyrophosphate-energized vacuolar membrane proton pump)
- LOC100833667 (pyrophosphate-energized vacuolar membrane proton pump)
- LOC100836640 (pyrophosphate-energized vacuolar membrane proton pump)
